Chondroitin sulfate biosynthesis in Drosophila busckii

Class: Glycan metabolism. Proteins placed by automatic annotation (unreviewed entries).

Member: protein xylosyltransferase (EC 2.4.2.26). Genes: Dbus_chr3Lg1072 (A0A0M5J3Q6)
  L-seryl-[protein] + UDP-alpha-D-xylose = 3-O-(beta-D-xylosyl)-L-seryl-[protein] + UDP + H(+) [RHEA:50192]
